Siroheme biosynthesis in Granulicella arctica

Class: Porphyrin-containing compound metabolism. Proteins placed by automatic annotation (unreviewed entries).

Sub-pathway: sirohydrochlorin from precorrin-2
Step 1 of 1: precorrin-2 dehydrogenase (EC 1.3.1.76). Genes: HDF17_002848 (A0A7Y9PIH6)
  precorrin-2 + NAD(+) = sirohydrochlorin + NADH + 2 H(+) [RHEA:15613]
